IMP biosynthesis via de novo pathway in Anopheles minimus

Class: Purine metabolism. Proteins placed by automatic annotation (unreviewed entries).

Sub-pathway: 5-amino-1-(5-phospho-D-ribosyl)imidazole from N(2)-formyl-N(1)-(5-phospho-D-ribosyl)glycinamide
Step 2 of 2: phosphoribosylformylglycinamidine cyclo-ligase (EC 6.3.3.1); phosphoribosylamine--glycine ligase (EC 6.3.4.13); phosphoribosylglycinamide formyltransferase 1 (EC 2.1.2.2). Genes: AMIN009520 (A0A182WGM1)
  2-formamido-N(1)-(5-O-phospho-beta-D-ribosyl)acetamidine + ATP = 5-amino-1-(5-phospho-beta-D-ribosyl)imidazole + ADP + phosphate + H(+) [RHEA:23032]
  5-phospho-beta-D-ribosylamine + glycine + ATP = N(1)-(5-phospho-beta-D-ribosyl)glycinamide + ADP + phosphate + H(+) [RHEA:17453]
  N(1)-(5-phospho-beta-D-ribosyl)glycinamide + (6R)-10-formyltetrahydrofolate = N(2)-formyl-N(1)-(5-phospho-beta-D-ribosyl)glycinamide + (6S)-5,6,7,8-tetrahydrofolate + H(+) [RHEA:15053]

Sub-pathway: 5-amino-1-(5-phospho-D-ribosyl)imidazole-4-carboxamide from 5-amino-1-(5-phospho-D-ribosyl)imidazole-4-carboxylate
Step 2 of 2: adenylosuccinate lyase (EC 4.3.2.2). Genes: AMIN004676 (A0A182W2W6)
  (2S)-2-[5-amino-1-(5-phospho-beta-D-ribosyl)imidazole-4-carboxamido]succinate = 5-amino-1-(5-phospho-beta-D-ribosyl)imidazole-4-carboxamide + fumarate [RHEA:23920]
  N(6)-(1,2-dicarboxyethyl)-AMP = fumarate + AMP [RHEA:16853]

Sub-pathway: IMP from 5-formamido-1-(5-phospho-D-ribosyl)imidazole-4-carboxamide
Step 1 of 1: IMP cyclohydrolase (EC 3.5.4.10); phosphoribosylaminoimidazolecarboxamide formyltransferase (EC 2.1.2.3). Genes: AMIN003237 (A0A182VYT2)
  IMP + H2O = 5-formamido-1-(5-phospho-D-ribosyl)imidazole-4-carboxamide [RHEA:18445]
  (6R)-10-formyltetrahydrofolate + 5-amino-1-(5-phospho-beta-D-ribosyl)imidazole-4-carboxamide = 5-formamido-1-(5-phospho-D-ribosyl)imidazole-4-carboxamide + (6S)-5,6,7,8-tetrahydrofolate [RHEA:22192]
  10-formyldihydrofolate + 5-amino-1-(5-phospho-beta-D-ribosyl)imidazole-4-carboxamide = 5-formamido-1-(5-phospho-D-ribosyl)imidazole-4-carboxamide + 7,8-dihydrofolate [RHEA:59144]

Sub-pathway: N(1)-(5-phospho-D-ribosyl)glycinamide from 5-phospho-alpha-D-ribose 1-diphosphate
Step 1 of 2: amidophosphoribosyltransferase (EC 2.4.2.14). Genes: AMIN005422 (A0A182W509)
  5-phospho-beta-D-ribosylamine + L-glutamate + diphosphate = 5-phospho-alpha-D-ribose 1-diphosphate + L-glutamine + H2O [RHEA:14905]

Not placed at a step:
Other members. Genes: AMIN000649 (A0A182VRG3), AMIN005421 (A0A182W508)
